Organism: Streptomyces mobaraensis. Proteins placed by automatic annotation (unreviewed entries).

Sub-pathway: CoA from (R)-pantothenate
Step 1 of 5: pantothenate kinase (EC 2.7.1.33). Genes: coaA (FRZ00_22775, A0A5N5W3F9), coaX (FRZ00_10760, A0A5N5WAC8)
  (R)-pantothenate + ATP = (R)-4'-phosphopantothenate + ADP + H(+) [RHEA:16373]
Step 3 of 5: phosphopantothenoylcysteine decarboxylase (EC 4.1.1.36); phosphopantothenate--cysteine ligase (CTP) (EC 6.3.2.5). Genes: coaBC (FRZ00_28800, A0A5N5W078)
  N-[(R)-4-phosphopantothenoyl]-L-cysteine + H(+) = (R)-4'-phosphopantetheine + CO2 [RHEA:16793]
  (R)-4'-phosphopantothenate + L-cysteine + CTP = N-[(R)-4-phosphopantothenoyl]-L-cysteine + CMP + diphosphate + H(+) [RHEA:19397]
Step 4 of 5: pantetheine-phosphate adenylyltransferase (EC 2.7.7.3). Genes: coaD (FRZ00_25360, A0A5N5W3M6)
  (R)-4'-phosphopantetheine + ATP + H(+) = 3'-dephospho-CoA + diphosphate [RHEA:19801]
Step 5 of 5: dephospho-CoA kinase (EC 2.7.1.24). Genes: coaE (FRZ00_18595, A0A5N5W7D4)
  3'-dephospho-CoA + ATP = ADP + CoA + H(+) [RHEA:18245]

Pathway: coenzyme A biosynthesis (cofactor biosynthesis) in Streptomyces mobaraensis.
